Triacylglycerol degradation in Helobdella robusta

Class: Glycerolipid metabolism. Proteins placed by automatic annotation (unreviewed entries).

Member: triacylglycerol lipase (EC 3.1.1.3); hormone-sensitive lipase (EC 3.1.1.79). Genes: 20195268 (T1EFB6)
  a triacylglycerol + H2O = a diacylglycerol + a fatty acid + H(+) [RHEA:12044]
  1-(9Z-octadecenoyl)-glycerol + H2O = glycerol + (9Z)-octadecenoate + H(+) [RHEA:38487]
  1,2,3-tri-(9Z-octadecenoyl)-glycerol + H2O = di-(9Z)-octadecenoylglycerol + (9Z)-octadecenoate + H(+) [RHEA:38575]
  2-(9Z-octadecenoyl)-glycerol + H2O = glycerol + (9Z)-octadecenoate + H(+) [RHEA:38491]
  1,2-di-(9Z-octadecenoyl)-glycerol + (9Z)-octadecenoate + H(+) = 1,2,3-tri-(9Z-octadecenoyl)-glycerol + H2O [RHEA:38379]
  2-(5Z,8Z,11Z,14Z-eicosatetraenoyl)-glycerol + H2O = glycerol + (5Z,8Z,11Z,14Z)-eicosatetraenoate + H(+) [RHEA:26132]
  2,3-di-(9Z)-octadecenoyl-sn-glycerol + H2O = 2-(9Z-octadecenoyl)-glycerol + (9Z)-octadecenoate + H(+) [RHEA:38383]
  1,2-di-(9Z-octadecenoyl)-glycerol + H2O = 2-(9Z-octadecenoyl)-glycerol + (9Z)-octadecenoate + H(+) [RHEA:38659]
  1,3-di-(9Z-octadecenoyl)-glycerol + H2O = 1-(9Z-octadecenoyl)-glycerol + (9Z)-octadecenoate + H(+) [RHEA:39939]
  1-O-hexadecyl-2-acetyl-sn-glycerol + H2O = 1-O-hexadecyl-sn-glycerol + acetate + H(+) [RHEA:38563]
  cholesteryl (9Z-octadecenoate) + H2O = cholesterol + (9Z)-octadecenoate + H(+) [RHEA:33875]
  all-trans-retinyl hexadecanoate + H2O = all-trans-retinol + hexadecanoate + H(+) [RHEA:13933]
  a diacylglycerol + H2O = a monoacylglycerol + a fatty acid + H(+) [RHEA:32731]
  1,2-di-(9Z-octadecenoyl)-sn-glycerol + H2O = (9Z-octadecenoyl)-glycerol + (9Z)-octadecenoate + H(+) [RHEA:39935]
  1,2-di-(9Z-octadecenoyl)-glycerol + H2O = (9Z-octadecenoyl)-glycerol + (9Z)-octadecenoate + H(+) [RHEA:38455]
  a monoacylglycerol + H2O = glycerol + a fatty acid + H(+) [RHEA:15245]
